One subsystem of EMBL GEMs Euryhalocaulis caribicus JL2009, a genome-scale metabolic model of Euryhalocaulis caribicus JL2009: 14 reactions and 1 gene.
The model file names no subsystems; reactions are grouped by the subsystem or pathway that their identifiers have in BiGG, VMH, KEGG or MetaCyc, so a group may be only a fragment of its pathway.

1. DPHAPC100
   Coenzyme A + C10:0-Medium-chain length Polyhydroxyalkanoate. => (R)-Hydroxydecanoyl-CoA + Medium-chain length Polyhydroxyalkanoate growing.  (cytosol)

2. PHAPC100
   (R)-Hydroxydecanoyl-CoA + Medium-chain length Polyhydroxyalkanoate growing. => Coenzyme A + C10:0-Medium-chain length Polyhydroxyalkanoate.  (cytosol)
   Genes: WP_022698014.1

3. PHAPC120
   (R)-3-Hydroxydodecanoyl-CoA + Medium-chain length Polyhydroxyalkanoate growing. => Coenzyme A + C12:0-Medium-chain length Polyhydroxyalkanoate.  (cytosol)
   Genes: WP_022698014.1

4. DPHAPC120
   Coenzyme A + C12:0-Medium-chain length Polyhydroxyalkanoate. => (R)-3-Hydroxydodecanoyl-CoA + Medium-chain length Polyhydroxyalkanoate growing.  (cytosol)

5. PHAPC121
   (R)-Hydroxydodecanoyl-5-en-CoA + Medium-chain length Polyhydroxyalkanoate growing. => Coenzyme A + C12:1-Medium-chain length Polyhydroxyalkanoate.  (cytosol)
   Genes: WP_022698014.1

6. DPHAPC121
   Coenzyme A + C12:1-Medium-chain length Polyhydroxyalkanoate. => (R)-Hydroxydodecanoyl-5-en-CoA + Medium-chain length Polyhydroxyalkanoate growing.  (cytosol)

7. PHAPC140
   (R)-3-hydroxytetradecanoyl-coa + Medium-chain length Polyhydroxyalkanoate growing. => Coenzyme A + C14:0-Medium-chain length Polyhydroxyalkanoate.  (cytosol)
   Genes: WP_022698014.1

8. DPHAPC140
   Coenzyme A + C14:0-Medium-chain length Polyhydroxyalkanoate. => (R)-3-hydroxytetradecanoyl-coa + Medium-chain length Polyhydroxyalkanoate growing.  (cytosol)

9. PHAPC141
   (R)-3-hydroxy-cis-myristol-7-eoyl-CoA + Medium-chain length Polyhydroxyalkanoate growing. => Coenzyme A + C14:1-Medium-chain length Polyhydroxyalkanoate.  (cytosol)
   Genes: WP_022698014.1

10. DPHAPC141
   Coenzyme A + C14:1-Medium-chain length Polyhydroxyalkanoate. => (R)-3-hydroxy-cis-myristol-7-eoyl-CoA + Medium-chain length Polyhydroxyalkanoate growing.  (cytosol)

11. PHAPC60
   (R)-Hydroxyhexanoyl-CoA + Medium-chain length Polyhydroxyalkanoate growing. => Coenzyme A + C6:0-Medium-chain length Polyhydroxyalkanoate  (cytosol)
   Genes: WP_022698014.1

12. DPHAPC60
   Coenzyme A + C6:0-Medium-chain length Polyhydroxyalkanoate => (R)-Hydroxyhexanoyl-CoA + Medium-chain length Polyhydroxyalkanoate growing.  (cytosol)

13. PHAPC80
   (R)-Hydroxyoctanoyl-CoA + Medium-chain length Polyhydroxyalkanoate growing. => Coenzyme A + C8:0-Medium-chain length Polyhydroxyalkanoate.  (cytosol)
   Genes: WP_022698014.1

14. DPHAPC80
   Coenzyme A + C8:0-Medium-chain length Polyhydroxyalkanoate. => (R)-Hydroxyoctanoyl-CoA + Medium-chain length Polyhydroxyalkanoate growing.  (cytosol)

Subsystem: PHAs Metabolism